Organism: Streptomyces bauhiniae. Proteins placed by automatic annotation (unreviewed entries).

Member: pyridoxal 5'-phosphate synthase (glutamine hydrolyzing) (EC 4.3.3.6). Genes: pdxS (E5083_25735, A0A4Z1CWA6)
  aldehydo-D-ribose 5-phosphate + D-glyceraldehyde 3-phosphate + L-glutamine = pyridoxal 5'-phosphate + L-glutamate + phosphate + 3 H2O + H(+) [RHEA:31507]
Member: pyridoxal 5'-phosphate synthase (glutamine hydrolyzing) (EC 4.3.3.6); glutaminase (EC 3.5.1.2). Genes: pdxT (E5083_25730, A0A4Z1CVR2)
  aldehydo-D-ribose 5-phosphate + D-glyceraldehyde 3-phosphate + L-glutamine = pyridoxal 5'-phosphate + L-glutamate + phosphate + 3 H2O + H(+) [RHEA:31507]
  L-glutamine + H2O = L-glutamate + NH4(+) [RHEA:15889]

Pathway: pyridoxal 5'-phosphate biosynthesis (cofactor biosynthesis) in Streptomyces bauhiniae.
